Organism: Cucumis sativus L.
Source: MapMan bin assignment (PLAZA 5.0)

Genes assigned to this bin (1):
- CsaV3_3G003250

MapMan bin: Lipid metabolism > phytosterol biosynthesis > phytosterol C4-demethylation complex > methylsterol monooxygenase component SMO1
Identifier: 5.5.2.1
Parent bin: Lipid metabolism > phytosterol biosynthesis > phytosterol C4-demethylation complex
